One subsystem of AGORA2 Streptococcus vestibularis ATCC 49124, a genome-scale metabolic model of Streptococcus vestibularis ATCC 49124, version 2.01: 14 reactions and 16 genes.

1. NAD Kinase, EC 2.7.1.23
   ATP + NAD+ -> ADP + H+ + NADP+  (cytosol)
   Genes: HMPREF9425_RS02760

2. NAD kinase (dTTP), EC 2.7.1.23
   dTTP + NAD+ -> dTDP + H+ + NADP+  (cytosol)
   Genes: HMPREF9425_RS02760

3. nicotinamide-nucleotide adenylyltransferase, EC 2.7.7.1, 2.7.7.18
   ATP + H+ + NMN -> NAD+ + Diphosphate  (cytosol)
   Genes: HMPREF9425_RS07100 or HMPREF9425_RS01935

4. NMN phosphatase, EC 3.1.3.2
   ADP + H+ + NMN -> ATP + N-Ribosylnicotinamide  (cytosol)
   Genes: HMPREF9425_RS07100 or HMPREF9425_RS04725

5. Purine-Nucleoside Phosphorylase, EC 2.4.2.-, 2.4.2.1
   phosphate + N-Ribosylnicotinamide <-> H+ + Nicotinamide + alpha-D-Ribose 1-phosphate  (cytosol)
   Genes: (HMPREF9425_RS04395 or HMPREF9425_RS04380) or HMPREF9425_RS04380 or (EL076_RS05235 or WP_003093061.1)

6. nicotinamidase, EC 3.5.1.19
   H2O + Nicotinamide -> Nicotinate + Ammonium  (cytosol)
   Genes: HMPREF9425_RS01835

7. NAPRTase, EC 2.4.2.11
   H+ + Nicotinate + 5-Phospho-alpha-D-ribose 1-diphosphate -> Nicotinate D-ribonucleotide + Diphosphate  (cytosol)
   Genes: HMPREF9425_RS07945 or WP_003095040.1

8. Nicotinate-Nucleotide Adenylyltransferase, EC 2.7.7.1, 2.7.7.18
   ATP + H+ + Nicotinate D-ribonucleotide -> Deamino-NAD+ + Diphosphate  (cytosol)
   Genes: 889206.3.129.peg

9. NAD synthase (nh3), EC 6.3.1.5, 6.3.5.1
   ATP + Deamino-NAD+ + Ammonium -> AMP + H+ + NAD+ + Diphosphate  (cytosol)
   Genes: 889206.3.1492.peg

10. NAD Synthase (Glutamine-Hydrolysing), EC 6.3.5.1
   ATP + Deamino-NAD+ + L-glutamine + H2O -> AMP + L-glutamate + H+ + NAD+ + Diphosphate  (cytosol)
   Genes: WP_003098247.1

11. Nicotinate-nucleotide dimethylbenzimidazole phosphoribosyltransferase, EC 2.4.2.21
   5,6-Dimethylbenzimidazole + Nicotinate D-ribonucleotide -> N1-(5-Phospho-alpha-D-ribosyl)-5,6-dimethylbenzimidazole + H+ + Nicotinate  (cytosol)

12. nucleotide phosphatase, EC 2.4.2.1
   H+ + Nicotinate + alpha-D-Ribose 1-phosphate <-> Nicotinate D-ribonucleoside + phosphate  (cytosol)
   Genes: (HMPREF9425_RS04380 or HMPREF9425_RS04395) or (WP_003093061.1 or EL076_RS05235)

13. Nicotinate D-Ribonucleotide Phosphohydrolase, EC 3.1.3.-, 3.1.3.5
   H2O + Nicotinate D-ribonucleotide -> Nicotinate D-ribonucleoside + phosphate  (cytosol)
   Genes: HMPREF9425_RS09100

14. NADH peroxidase
   Hydrogen peroxide + H+ + NADH -> 2 H2O + NAD+  (cytosol)
   Genes: HMPREF9425_RS03605 or HMPREF9425_RS03605

Subsystem: NAD metabolism